Pathway: Inositol phosphate metabolism - Orcinus orca (killer whale)
KEGG pathway oor00562
Organism: Orcinus orca (killer whale) (Eukaryotes > Animals > Mammals > Artiodactyla)
Derived from the reference map by orthology, which does not show that the pathway is active here.
Class: Metabolism > Carbohydrate metabolism

## Inositol phosphate metabolism, PI=> PIP2 => Ins(1,4,5)P3 => Ins(1,3,4,5)P4 (module M00130, complete in this genome)
1. 1-Phosphatidyl-D-myo-inositol => 1-Phosphatidyl-1D-myo-inositol 4-phosphate. ATP + 1-Phosphatidyl-D-myo-inositol <=> ADP + 1-Phosphatidyl-1D-myo-inositol 4-phosphate (R03361, EC 2.7.1.67). Catalysed by phosphatidylinositol 4-kinase A: PI4KA (101271039); phosphatidylinositol 4-kinase type 2: PI4K2B (101271490), PI4K2A (101272431); phosphatidylinositol 4-kinase B: PI4KB (101277410).
2. 1-Phosphatidyl-1D-myo-inositol 4-phosphate => 1-Phosphatidyl-D-myo-inositol 4,5-bisphosphate. ATP + 1-Phosphatidyl-1D-myo-inositol 4-phosphate <=> ADP + 1-Phosphatidyl-D-myo-inositol 4,5-bisphosphate (R03469, EC 2.7.1.68). Catalysed by 1-phosphatidylinositol-4-phosphate 5-kinase: PIP5K1C (101275063), PIP5K1A (101276737), PIP5K1B (101279069); phosphatidylinositol-4-phosphate 5-kinase-like protein 1: PIP5KL1 (101278555).
3. 1-Phosphatidyl-D-myo-inositol 4,5-bisphosphate => D-myo-Inositol 1,4,5-trisphosphate. 1-Phosphatidyl-D-myo-inositol 4,5-bisphosphate + H2O <=> D-myo-Inositol 1,4,5-trisphosphate + 1,2-Diacyl-sn-glycerol (R03435, EC 3.1.4.11). Catalysed by phosphatidylinositol phospholipase C, gamma-1: PLCG1 (101281412); phosphatidylinositol phospholipase C, delta: PLCD3 (101271088), PLCD1 (101279487), PLCD4 (101282608); phosphatidylinositol phospholipase C, beta: PLCB1 (101270548), PLCB4 (101270961), PLCB3 (101274558), PLCB2 (101281417); phosphatidylinositol phospholipase C, gamma-2: PLCG2 (101285216); phosphatidylinositol phospholipase C, epsilon: PLCE1 (101280643); phosphatidylinositol phospholipase C, zeta: PLCZ1 (101270450); phosphatidylinositol phospholipase C, eta: PLCH1 (101277321), PLCH2 (101280146).
4. D-myo-Inositol 1,4,5-trisphosphate => 1D-myo-Inositol 1,3,4,5-tetrakisphosphate. ATP + D-myo-Inositol 1,4,5-trisphosphate <=> ADP + 1D-myo-Inositol 1,3,4,5-tetrakisphosphate (R03433, EC 2.7.1.127). Catalysed by 1D-myo-inositol-triphosphate 3-kinase: ITPKA (101272867), ITPKB (101284585), ITPKC (101289560).

## Inositol phosphate metabolism, Ins(1,3,4,5)P4 => Ins(1,3,4)P3 => myo-inositol (module M00131, complete in this genome)
1. 1D-myo-Inositol 1,3,4,5-tetrakisphosphate => 1D-myo-Inositol 1,3,4-trisphosphate. 1D-myo-Inositol 1,3,4,5-tetrakisphosphate + H2O <=> 1D-myo-Inositol 1,3,4-trisphosphate + Orthophosphate (R03430, EC 3.1.3.56). Catalysed by inositol polyphosphate 5-phosphatase INPP5A: INPP5A (101278141); inositol polyphosphate 5-phosphatase INPP5J/K: INPP5J (101274395), INPP5K (101282708).
2. 1D-myo-Inositol 1,3,4-trisphosphate => D-myo-Inositol 3,4-bisphosphate. 1D-myo-Inositol 1,3,4-trisphosphate + H2O <=> D-myo-Inositol 3,4-bisphosphate + Orthophosphate (R03427, EC 3.1.3.57). Catalysed by inositol polyphosphate 1-phosphatase: INPP1 (101271125).
3. D-myo-Inositol 3,4-bisphosphate => 1D-myo-Inositol 3-phosphate. D-myo-Inositol 3,4-bisphosphate + H2O <=> 1D-myo-Inositol 3-phosphate + Orthophosphate (R04372, EC 3.1.3.66). Catalysed by inositol polyphosphate-4-phosphatase: INPP4A (101285539), INPP4B (101286407).
4. 1D-myo-Inositol 3-phosphate => myo-Inositol. 1D-myo-Inositol 3-phosphate + H2O <=> myo-Inositol + Orthophosphate (R01187, EC 3.1.3.25). Catalysed by myo-inositol-1(or 4)-monophosphatase: IMPA1 (101271866), IMPA2 (101277209), 101286627.

## Inositol phosphate metabolism, Ins(1,3,4)P3 => phytate (module M00132, complete in this genome)
1. 1D-myo-Inositol 1,3,4-trisphosphate => 1D-myo-Inositol 1,3,4,6-tetrakisphosphate. ATP + 1D-myo-Inositol 1,3,4-trisphosphate <=> ADP + 1D-myo-Inositol 1,3,4,6-tetrakisphosphate (R03429, EC 2.7.1.159). Catalysed by inositol-1,3,4-trisphosphate 5/6-kinase / inositol-tetrakisphosphate 1-kinase: ITPK1 (101270326).
2. 1D-myo-Inositol 1,3,4,6-tetrakisphosphate => 1D-myo-Inositol 1,3,4,5,6-pentakisphosphate. ATP + 1D-myo-Inositol 1,3,4,6-tetrakisphosphate <=> ADP + 1D-myo-Inositol 1,3,4,5,6-pentakisphosphate (R03478, EC 2.7.1.140). Catalysed by inositol-polyphosphate multikinase: IPMK (101280269).
3. 1D-myo-Inositol 1,3,4,5,6-pentakisphosphate => Phytic acid. Phytic acid + ADP <=> 1D-myo-Inositol 1,3,4,5,6-pentakisphosphate + ATP (R05202, EC 2.7.1.158). Catalysed by inositol-pentakisphosphate 2-kinase: IPPK (101286512).

## Further reactions
* 1-Phosphatidyl-D-myo-inositol => Inositol 1-phosphate. 1-Phosphatidyl-D-myo-inositol + H2O <=> Inositol 1-phosphate + 1,2-Diacyl-sn-glycerol (R03332, EC 3.1.4.11). Catalysed by phosphatidylinositol phospholipase C, gamma-1: PLCG1; phosphatidylinositol phospholipase C, delta: PLCD3, PLCD1, PLCD4; phosphatidylinositol phospholipase C, beta: PLCB1, PLCB4, PLCB3, PLCB2; phosphatidylinositol phospholipase C, gamma-2: PLCG2; phosphatidylinositol phospholipase C, epsilon: PLCE1; phosphatidylinositol phospholipase C, zeta: PLCZ1; phosphatidylinositol phospholipase C, eta: PLCH1, PLCH2.
* Inositol 1-phosphate => myo-Inositol. Inositol 1-phosphate + H2O <=> myo-Inositol + Orthophosphate (R01185, EC 3.1.3.25). Catalysed by myo-inositol-1(or 4)-monophosphatase: IMPA1, IMPA2, 101286627.
* 3-Oxopropanoate => Acetyl-CoA. 3-Oxopropanoate + CoA + NAD+ <=> Acetyl-CoA + CO2 + NADH + H+ (R00705, EC 1.2.1.18, 1.2.1.27). Catalysed by malonate-semialdehyde dehydrogenase (acetylating) / methylmalonate-semialdehyde dehydrogenase: ALDH6A1 (101279848).
* 3-Oxopropanoate => Acetyl-CoA. 3-Oxopropanoate + CoA + NADP+ <=> Acetyl-CoA + CO2 + NADPH + H+ (R00706, EC 1.2.1.18). Catalysed by malonate-semialdehyde dehydrogenase (acetylating) / methylmalonate-semialdehyde dehydrogenase: ALDH6A1.
* Glycerone phosphate => D-Glyceraldehyde 3-phosphate. D-Glyceraldehyde 3-phosphate <=> Glycerone phosphate (R01015, EC 5.3.1.1). Catalysed by triosephosphate isomerase (TIM): TPI1 (101286992).
* myo-Inositol => D-Glucuronate. myo-Inositol + Oxygen <=> D-Glucuronate + H2O (R01184, EC 1.13.99.1). Catalysed by inositol oxygenase: MIOX (101289270).
* myo-Inositol => 1-Phosphatidyl-D-myo-inositol. CDP-diacylglycerol + myo-Inositol <=> CMP + 1-Phosphatidyl-D-myo-inositol (R01802, EC 2.7.8.11). Catalysed by CDP-diacylglycerol--inositol 3-phosphatidyltransferase: CDIPT (101274420), 101279929.
* 1-Phosphatidyl-D-myo-inositol => 1-Phosphatidyl-1D-myo-inositol 3-phosphate. ATP + 1-Phosphatidyl-D-myo-inositol <=> ADP + 1-Phosphatidyl-1D-myo-inositol 3-phosphate (R03362, EC 2.7.1.137, 2.7.1.154). Catalysed by phosphatidylinositol 3-kinase: PIK3C3 (101273072); phosphatidylinositol-4-phosphate 3-kinase: PIK3C2A (101270509), PIK3C2G (101270703), PIK3C2B (101282610).
* 1-Phosphatidyl-1D-myo-inositol 3-phosphate => 1-Phosphatidyl-D-myo-inositol. 1-Phosphatidyl-1D-myo-inositol 3-phosphate + H2O <=> 1-Phosphatidyl-D-myo-inositol + Orthophosphate (R03363, EC 3.1.3.64, 3.1.3.67). Catalysed by myotubularin: MTM1 (101279268); phosphatidylinositol-3,4,5-trisphosphate 3-phosphatase and dual-specificity protein phosphatase PTEN: PTEN (101289838).
* Phosphatidylinositol-3,4,5-trisphosphate => 1-Phosphatidyl-D-myo-inositol 4,5-bisphosphate. Phosphatidylinositol-3,4,5-trisphosphate + H2O <=> 1-Phosphatidyl-D-myo-inositol 4,5-bisphosphate + Orthophosphate (R04513, EC 3.1.3.67). Catalysed by phosphatidylinositol-3,4,5-trisphosphate 3-phosphatase and dual-specificity protein phosphatase PTEN: PTEN.
* 1-Phosphatidyl-D-myo-inositol 4,5-bisphosphate => 1-Phosphatidyl-1D-myo-inositol 4-phosphate. 1-Phosphatidyl-D-myo-inositol 4,5-bisphosphate + H2O <=> 1-Phosphatidyl-1D-myo-inositol 4-phosphate + Orthophosphate (R04404, EC 3.1.3.36). Catalysed by inositol polyphosphate 5-phosphatase INPP5B/F: INPP5B (101270852), OCRL (101279498), 101284777; inositol polyphosphate 5-phosphatase INPP5E: INPP5E (101279115); synaptojanin: SYNJ2 (101272813), SYNJ1 (101281706).
* 1-Phosphatidyl-1D-myo-inositol 4-phosphate => 1-Phosphatidyl-1D-myo-inositol 3,4-bisphosphate. ATP + 1-Phosphatidyl-1D-myo-inositol 4-phosphate <=> ADP + 1-Phosphatidyl-1D-myo-inositol 3,4-bisphosphate (R05795, EC 2.7.1.154). Catalysed by phosphatidylinositol-4-phosphate 3-kinase: PIK3C2A, PIK3C2G, PIK3C2B.
* 1-Phosphatidyl-1D-myo-inositol 3,4-bisphosphate => 1-Phosphatidyl-1D-myo-inositol 3-phosphate. 1-Phosphatidyl-1D-myo-inositol 3,4-bisphosphate + H2O <=> 1-Phosphatidyl-1D-myo-inositol 3-phosphate + Orthophosphate (R07299, EC 3.1.3.66). Catalysed by inositol polyphosphate-4-phosphatase: INPP4A, INPP4B.
* 1-Phosphatidyl-1D-myo-inositol 3-phosphate => 1-Phosphatidyl-1D-myo-inositol 3,5-bisphosphate. ATP + 1-Phosphatidyl-1D-myo-inositol 3-phosphate <=> ADP + 1-Phosphatidyl-1D-myo-inositol 3,5-bisphosphate (R05802, EC 2.7.1.150). Catalysed by 1-phosphatidylinositol-3-phosphate 5-kinase: PIKFYVE (101283366).
* 1-Phosphatidyl-1D-myo-inositol 3,5-bisphosphate => 1-Phosphatidyl-1D-myo-inositol 5-phosphate. 1-Phosphatidyl-1D-myo-inositol 3,5-bisphosphate + H2O <=> 1-Phosphatidyl-1D-myo-inositol 5-phosphate + Orthophosphate (R10928, EC 3.1.3.95). Catalysed by myotubularin: MTM1; myotubularin-related protein 1/2: MTMR2 (101271655), MTMR1 (101274312); myotubularin-related protein 3/4: MTMR3 (101281294), MTMR4 (101288574); myotubularin-related protein 6/7/8: MTMR7 (101274443), MTMR6 (101283028), 101284902; myotubularin-related protein 14: MTMR14 (101287733).
* 1-Phosphatidyl-1D-myo-inositol 5-phosphate => 1-Phosphatidyl-D-myo-inositol 4,5-bisphosphate. ATP + 1-Phosphatidyl-1D-myo-inositol 5-phosphate <=> ADP + 1-Phosphatidyl-D-myo-inositol 4,5-bisphosphate (R05803, EC 2.7.1.149). Catalysed by 1-phosphatidylinositol-5-phosphate 4-kinase: PIP4K2A (101271301), PIP4K2B (101277147), PIP4K2C (101279734).
* 1-Phosphatidyl-D-myo-inositol 4,5-bisphosphate => Phosphatidylinositol-3,4,5-trisphosphate. ATP + 1-Phosphatidyl-D-myo-inositol 4,5-bisphosphate <=> ADP + Phosphatidylinositol-3,4,5-trisphosphate (R04545, EC 2.7.1.153). Catalysed by phosphatidylinositol-4,5-bisphosphate 3-kinase catalytic subunit alpha/beta/delta: PIK3CA (101278075), PIK3CD (101278974), PIK3CB (101283011); phosphatidylinositol-4,5-bisphosphate 3-kinase catalytic subunit gamma: PIK3CG (101281782).
* Phosphatidylinositol-3,4,5-trisphosphate => 1-Phosphatidyl-1D-myo-inositol 3,4-bisphosphate. Phosphatidylinositol-3,4,5-trisphosphate + H2O <=> 1-Phosphatidyl-1D-myo-inositol 3,4-bisphosphate + Orthophosphate (R09827, EC 3.1.3.36, 3.1.3.86). Catalysed by inositol polyphosphate 5-phosphatase INPP5B/F: INPP5B, OCRL, 101284777; phosphatidylinositol-3,4,5-trisphosphate 5-phosphatase 1: INPP5D (101279600); phosphatidylinositol-3,4,5-trisphosphate 5-phosphatase 2: INPPL1 (101269414); inositol polyphosphate 5-phosphatase INPP5E: INPP5E; synaptojanin: SYNJ2, SYNJ1.
* 1-Phosphatidyl-1D-myo-inositol 3,5-bisphosphate => 1-Phosphatidyl-1D-myo-inositol 3-phosphate. 1-Phosphatidyl-1D-myo-inositol 3,5-bisphosphate + H2O <=> 1-Phosphatidyl-1D-myo-inositol 3-phosphate + Orthophosphate (R12124, EC 3.1.3.-). Catalysed by phosphatidylinositol 3,5-bisphosphate 5-phosphatase: FIG4 (101284291).
* 1-Phosphatidyl-1D-myo-inositol 4-phosphate => 1-Phosphatidyl-D-myo-inositol. 1-Phosphatidyl-1D-myo-inositol 4-phosphate + H2O <=> 1-Phosphatidyl-D-myo-inositol + Orthophosphate (R11680, EC 3.1.3.-). Catalysed by phosphatidylinositol 4-phosphatase: SACM1L (101271726); phosphatidylinositol 4-phosphatase: INPP5F (101274003).
* D-myo-Inositol 1,4,5-trisphosphate => 1D-myo-Inositol 1,4-bisphosphate. D-myo-Inositol 1,4,5-trisphosphate + H2O <=> 1D-myo-Inositol 1,4-bisphosphate + Orthophosphate (R03394, EC 3.1.3.56). Catalysed by inositol polyphosphate 5-phosphatase INPP5A: INPP5A; inositol polyphosphate 5-phosphatase INPP5J/K: INPP5J, INPP5K.
* 1D-myo-Inositol 1,4-bisphosphate => myo-Inositol 4-phosphate. 1D-myo-Inositol 1,4-bisphosphate + H2O <=> myo-Inositol 4-phosphate + Orthophosphate (R03393, EC 3.1.3.57). Catalysed by inositol polyphosphate 1-phosphatase: INPP1.
* myo-Inositol 4-phosphate => myo-Inositol. myo-Inositol 4-phosphate + H2O <=> myo-Inositol + Orthophosphate (R01186, EC 3.1.3.25). Catalysed by myo-inositol-1(or 4)-monophosphatase: IMPA1, IMPA2, 101286627.
* D-myo-Inositol 1,4,5-trisphosphate => 1D-myo-Inositol 1,4,5,6-tetrakisphosphate. ATP + D-myo-Inositol 1,4,5-trisphosphate <=> ADP + 1D-myo-Inositol 1,4,5,6-tetrakisphosphate (R05800, EC 2.7.1.151). Catalysed by inositol-polyphosphate multikinase: IPMK.
* 1D-myo-Inositol 1,4,5,6-tetrakisphosphate => 1D-myo-Inositol 1,3,4,5,6-pentakisphosphate. ATP + 1D-myo-Inositol 1,4,5,6-tetrakisphosphate <=> ADP + 1D-myo-Inositol 1,3,4,5,6-pentakisphosphate (R05801, EC 2.7.1.151). Catalysed by inositol-polyphosphate multikinase: IPMK.
* 1D-myo-Inositol 1,3,4,5-tetrakisphosphate => D-myo-Inositol 1,4,5-trisphosphate. 1D-myo-Inositol 1,3,4,5-tetrakisphosphate + H2O <=> D-myo-Inositol 1,4,5-trisphosphate + Orthophosphate (R03434, EC 3.1.3.62). Catalysed by multiple inositol-polyphosphate phosphatase / 2,3-bisphosphoglycerate 3-phosphatase: MINPP1 (101278048).
* 1D-myo-Inositol 1,3,4-trisphosphate => 1D-myo-Inositol 1,3,4,5-tetrakisphosphate. ATP + 1D-myo-Inositol 1,3,4-trisphosphate <=> ADP + 1D-myo-Inositol 1,3,4,5-tetrakisphosphate (R03428, EC 2.7.1.159). Catalysed by inositol-1,3,4-trisphosphate 5/6-kinase / inositol-tetrakisphosphate 1-kinase: ITPK1.
* Phytic acid => 1-Diphosinositol pentakisphosphate. ATP + Phytic acid <=> ADP + 1-Diphosinositol pentakisphosphate (R05799, EC 2.7.4.24). Catalysed by inositol-hexakisphosphate/diphosphoinositol-pentakisphosphate 1-kinase: PPIP5K2 (101275379), PPIP5K1 (101284000).
* 1-Diphosinositol pentakisphosphate => 1D-myo-Inositol 1,5-bis(diphosphate) 2,3,4,6-tetrakisphosphate. ATP + 1-Diphosinositol pentakisphosphate <=> ADP + 1D-myo-Inositol 1,5-bis(diphosphate) 2,3,4,6-tetrakisphosphate (R10548, EC 2.7.4.21). Catalysed by inositol-hexakisphosphate 5-kinase: IP6K1 (101277482), IP6K3 (101280388), IP6K2 (101287700).
* Phytic acid => 5-PP-InsP5. ATP + Phytic acid <=> ADP + 5-PP-InsP5 (R09087, EC 2.7.4.21). Catalysed by inositol-hexakisphosphate 5-kinase: IP6K1, IP6K3, IP6K2.
* 5-PP-InsP5 => 1D-myo-Inositol 1,5-bis(diphosphate) 2,3,4,6-tetrakisphosphate. ATP + 5-PP-InsP5 <=> ADP + 1D-myo-Inositol 1,5-bis(diphosphate) 2,3,4,6-tetrakisphosphate (R08964, EC 2.7.4.24). Catalysed by inositol-hexakisphosphate/diphosphoinositol-pentakisphosphate 1-kinase: PPIP5K2, PPIP5K1.
* D-myo-Inositol 1,3-bisphosphate => Inositol 1-phosphate. D-myo-Inositol 1,3-bisphosphate + H2O <=> Inositol 1-phosphate + Orthophosphate (R03330, EC 3.1.3.64). Catalysed by myotubularin: MTM1.
* 1D-myo-Inositol 3,4,5,6-tetrakisphosphate <=> 1D-myo-Inositol 1,3,4,5,6-pentakisphosphate. ATP + 1D-myo-Inositol 3,4,5,6-tetrakisphosphate <=> ADP + 1D-myo-Inositol 1,3,4,5,6-pentakisphosphate (R03479, EC 2.7.1.134). Catalysed by inositol-1,3,4-trisphosphate 5/6-kinase / inositol-tetrakisphosphate 1-kinase: ITPK1.
* D-Glucose 6-phosphate <=> 1D-myo-Inositol 3-phosphate (R07324, EC 5.5.1.4). Catalysed by myo-inositol-1-phosphate synthase: ISYNA1 (101277033).

## Compounds on the reference map, across all species
Acetyl-CoA; D-Glucose 6-phosphate; Glycerone phosphate; D-Glyceraldehyde 3-phosphate; myo-Inositol; D-Glucuronate; 3-Oxopropanoate; D-Tagaturonate; 1,2-Diacyl-sn-glycerol; 2,4,6/3,5-Pentahydroxycyclohexanone; Inositol 1-phosphate; 1-Phosphatidyl-D-myo-inositol; Phytic acid; 1D-myo-Inositol 1,4-bisphosphate; 1D-myo-Inositol 1,3,4-trisphosphate; D-myo-Inositol 1,4,5-trisphosphate; 1D-myo-Inositol 1,3,4,5-tetrakisphosphate; 1-Phosphatidyl-1D-myo-inositol 4-phosphate; 1D-myo-Inositol 1,3,4,5,6-pentakisphosphate; myo-Inositol 4-phosphate; D-Bornesitol; L-Bornesitol; 1D-myo-Inositol 3-phosphate; D-myo-Inositol 1,3-bisphosphate; D-myo-Inositol 3,4-bisphosphate; 3D-3,5/4-Trihydroxycyclohexane-1,2-dione; 1D-myo-Inositol 1,3,4,6-tetrakisphosphate; 1D-myo-Inositol 3,4,5,6-tetrakisphosphate; 1-Phosphatidyl-1D-myo-inositol 3-phosphate; D-myo-Inositol 1,2,4,5,6-pentakisphosphate; Inositol 1,2,3,5,6-pentakisphosphate; 1-Phosphatidyl-D-myo-inositol 4,5-bisphosphate; Phosphatidylinositol-3,4,5-trisphosphate; scyllo-Inositol; 2-Deoxy-5-keto-D-gluconic acid; 2-Deoxy-5-keto-D-gluconic acid 6-phosphate; 1-Diphosinositol pentakisphosphate; 5-PP-InsP5; 1-Phosphatidyl-1D-myo-inositol 3,4-bisphosphate; 1D-myo-Inositol 1,4,5,6-tetrakisphosphate; 1-Phosphatidyl-1D-myo-inositol 3,5-bisphosphate; 1-Phosphatidyl-1D-myo-inositol 5-phosphate; 5-Deoxy-D-glucuronate; CDP-1L-myo-inositol; Bis(1L-myo-inositol)-3,1'-phosphate 1-phosphate; 1D-chiro-Inositol; 1-Keto-D-chiro-inositol; 1D-myo-Inositol 1,5-bis(diphosphate) 2,3,4,6-tetrakisphosphate; 3-Dehydro-scyllo-inosose; 5-Dehydro-L-gluconate

## Modules complete in this genome
* Inositol phosphate metabolism, PI=> PIP2 => Ins(1,4,5)P3 => Ins(1,3,4,5)P4 (M00130)
* Inositol phosphate metabolism, Ins(1,3,4,5)P4 => Ins(1,3,4)P3 => myo-inositol (M00131)
* Inositol phosphate metabolism, Ins(1,3,4)P3 => phytate (M00132)

## Related pathways
* Glycolysis / Gluconeogenesis; Citrate cycle (TCA cycle); Pentose and glucuronate interconversions; Glycerophospholipid metabolism
